# Arabinogalactan biosynthesis - Mycobacterium - Streptomyces flavofungini
KEGG pathway sfp00572
Organism: Streptomyces flavofungini (Prokaryotes > Bacteria > Actinomycetota > Streptomyces)
The steps and any description are KEGG's general ones. This genome's genes are matched to them by orthology.
Class: Metabolism > Glycan biosynthesis and metabolism

[Reactions]
  Decaprenol phosphate + UDP-N-acetyl-D-glucosamine => GlcNAc-pyrophosphoryldecaprenol. UDP-N-acetyl-D-glucosamine + Decaprenol phosphate <=> UMP + GlcNAc-pyrophosphoryldecaprenol (R12075, EC 2.7.8.35). Catalysed by UDP-GlcNAc:undecaprenyl-phosphate/decaprenyl-phosphate GlcNAc-1-phosphate transferase: QUY26_11915.

[Other genes on the map]
  QUY26_25795: hypothetical protein [K13687; EC 2.4.2.-]
  QUY26_15305: glycosyltransferase family 87 protein [K16647; EC 2.4.2.47]
  QUY26_27900: alpha-(1->3)-arabinofuranosyltransferase family protein [K16648; EC 2.4.2.-]
